Protein modification > lipidation > Cys-linked prenylation > type-I protein prenyltransferase heterodimer > subunit beta
Anthoceros agrestis, MapMan bin assignment (PLAZA 5.0)

Identifier: 18.3.2.1.2
Parent bin: Protein modification > lipidation > Cys-linked prenylation > type-I protein prenyltransferase heterodimer

Genes assigned to this bin (2):
- AagrBONN_evm.TU.Sc2ySwM_117.2022
- AagrBONN_evm.TU.Sc2ySwM_362.2940
